L-lysine biosynthesis via DAP pathway in Listeria aquatica FSL S10-1188

Class: Amino-acid biosynthesis. Proteins placed by automatic annotation (unreviewed entries).

Sub-pathway: (S)-tetrahydrodipicolinate from L-aspartate
Step 1 of 4: aspartate kinase (EC 2.7.2.4). Genes: MAQA_12581 (W7ARR0), MAQA_09686 (W7ASC1), MAQA_08662 (W7BFV6)
  L-aspartate + ATP = 4-phospho-L-aspartate + ADP [RHEA:23776]
Step 2 of 4: aspartate-semialdehyde dehydrogenase (EC 1.2.1.11). Genes: asd (MAQA_12586, W7AX87)
  L-aspartate 4-semialdehyde + phosphate + NADP(+) = 4-phospho-L-aspartate + NADPH + H(+) [RHEA:24284]
Step 3 of 4: 4-hydroxy-tetrahydrodipicolinate synthase (EC 4.3.3.7). Genes: dapA (MAQA_12576, W7BDL2)
  L-aspartate 4-semialdehyde + pyruvate = (2S,4S)-4-hydroxy-2,3,4,5-tetrahydrodipicolinate + H2O + H(+) [RHEA:34171]
Step 4 of 4: 4-hydroxy-tetrahydrodipicolinate reductase (EC 1.17.1.8). Genes: dapB (MAQA_05393, W7B144)
  (S)-2,3,4,5-tetrahydrodipicolinate + NADP(+) + H2O = (2S,4S)-4-hydroxy-2,3,4,5-tetrahydrodipicolinate + NADPH + H(+) [RHEA:35331]
  (S)-2,3,4,5-tetrahydrodipicolinate + NAD(+) + H2O = (2S,4S)-4-hydroxy-2,3,4,5-tetrahydrodipicolinate + NADH + H(+) [RHEA:35323]

Sub-pathway: LL-2,6-diaminopimelate from (S)-tetrahydrodipicolinate (acetylase route)
Step 1 of 3: tetrahydrodipicolinate N-acetyltransferase (EC 2.3.1.89). Genes: dapH (MAQA_01347, W7BE02)
  (S)-2,3,4,5-tetrahydrodipicolinate + acetyl-CoA + H2O = L-2-acetamido-6-oxoheptanedioate + CoA [RHEA:13085]
Step 3 of 3: N-acetyldiaminopimelate deacetylase (EC 3.5.1.47). Genes: MAQA_01342 (W7B9I8)
  N-acetyl-(2S,6S)-2,6-diaminopimelate + H2O = (2S,6S)-2,6-diaminopimelate + acetate [RHEA:20405]

Sub-pathway: LL-2,6-diaminopimelate from (S)-tetrahydrodipicolinate (succinylase route)
Step 3 of 3: succinyl-diaminopimelate desuccinylase (EC 3.5.1.18). Genes: MAQA_06353 (W7B2Y7)
  N-succinyl-(2S,6S)-2,6-diaminopimelate + H2O = (2S,6S)-2,6-diaminopimelate + succinate [RHEA:22608]

Sub-pathway: DL-2,6-diaminopimelate from LL-2,6-diaminopimelate
Step 1 of 1: diaminopimelate epimerase (EC 5.1.1.7). Genes: dapF (MAQA_05888, W7B9W5)
  (2S,6S)-2,6-diaminopimelate = meso-2,6-diaminopimelate [RHEA:15393]
